Pathway: Terpenoid backbone biosynthesis - Harpia harpyja (harpy eagle)
KEGG pathway hhar00900
Organism: Harpia harpyja (harpy eagle) (Eukaryotes > Animals > Birds > Accipitriformes)
Projected from a reference pathway through KEGG orthologs, so not all of it need apply to this organism.
Only part of this genome's gene assignments is listed here.
Class: Metabolism > Metabolism of terpenoids and polyketides

[C5 isoprenoid biosynthesis, mevalonate pathway (module M00095, complete in this genome)]
Step 1: Acetyl-CoA <=> Acetoacetyl-CoA. 2 Acetyl-CoA <=> CoA + Acetoacetyl-CoA (R00238, EC 2.3.1.9). Catalysed by acetyl-CoA C-acetyltransferase: ACAT2 (128140648), ACAT1 (128153252).
Step 2: Acetoacetyl-CoA + Acetyl-CoA => (S)-3-Hydroxy-3-methylglutaryl-CoA. (S)-3-Hydroxy-3-methylglutaryl-CoA + CoA <=> Acetyl-CoA + H2O + Acetoacetyl-CoA (R01978, EC 2.3.3.10). Catalysed by hydroxymethylglutaryl-CoA synthase: 128136281, HMGCS1 (128137906), HMGCS2 (128147784).
Step 3: (S)-3-Hydroxy-3-methylglutaryl-CoA => (R)-Mevalonate. (R)-Mevalonate + CoA + 2 NADP+ <=> (S)-3-Hydroxy-3-methylglutaryl-CoA + 2 NADPH + 2 H+ (R02082, EC 1.1.1.34). Catalysed by hydroxymethylglutaryl-CoA reductase (NADPH): 128136126, HMGCR (128137056).
Step 4: (R)-Mevalonate => (R)-5-Phosphomevalonate. ATP + (R)-Mevalonate <=> ADP + (R)-5-Phosphomevalonate (R02245, EC 2.7.1.36). Catalysed by mevalonate kinase: MVK (128146134).
Step 5: (R)-5-Phosphomevalonate => (R)-5-Diphosphomevalonate. ATP + (R)-5-Phosphomevalonate <=> ADP + (R)-5-Diphosphomevalonate (R03245, EC 2.7.4.2). Catalysed by phosphomevalonate kinase: PMVK (128145855).
Step 6: (R)-5-Diphosphomevalonate => Isopentenyl diphosphate. ATP + (R)-5-Diphosphomevalonate <=> ADP + Orthophosphate + Isopentenyl diphosphate + CO2 (R01121, EC 4.1.1.33). Catalysed by diphosphomevalonate decarboxylase: MVD (128145368).
Step 7: Isopentenyl diphosphate <=> Dimethylallyl diphosphate (R01123, EC 5.3.3.2). Catalysed by isopentenyl-diphosphate Delta-isomerase: 128150335.

[C10-C20 isoprenoid biosynthesis, non-plant eukaryotes (module M00367, complete in this genome)]
Step 1: Dimethylallyl diphosphate + Isopentenyl diphosphate => Geranyl diphosphate. Dimethylallyl diphosphate + Isopentenyl diphosphate <=> Diphosphate + Geranyl diphosphate (R01658, EC 2.5.1.1). Catalysed by farnesyl diphosphate synthase: FDPS (128146093); geranylgeranyl diphosphate synthase, type III: GGPS1 (128149974).
Step 2: Geranyl diphosphate + Isopentenyl diphosphate => trans,trans-Farnesyl diphosphate. Geranyl diphosphate + Isopentenyl diphosphate <=> Diphosphate + trans,trans-Farnesyl diphosphate (R02003, EC 2.5.1.10). Catalysed by farnesyl diphosphate synthase: FDPS; geranylgeranyl diphosphate synthase, type III: GGPS1.
Step 3: trans,trans-Farnesyl diphosphate + Isopentenyl diphosphate => Geranylgeranyl diphosphate. trans,trans-Farnesyl diphosphate + Isopentenyl diphosphate <=> Diphosphate + Geranylgeranyl diphosphate (R02061, EC 2.5.1.29). Catalysed by geranylgeranyl diphosphate synthase, type III: GGPS1.

[Further reactions]
  trans,trans-Farnesyl diphosphate => ditrans,polycis-Polyprenyl diphosphate. trans,trans-Farnesyl diphosphate + n Isopentenyl diphosphate <=> ditrans,polycis-Polyprenyl diphosphate + n Diphosphate (R05556, EC 2.5.1.87). Catalysed by ditrans,polycis-polyprenyl diphosphate synthase: DHDDS (128152639); dehydrodolichyl diphosphate syntase complex subunit NUS1: NUS1 (128139179).
  trans,trans-Farnesyl diphosphate => all-trans-Decaprenyl diphosphate. trans,trans-Farnesyl diphosphate + 7 Isopentenyl diphosphate <=> all-trans-Decaprenyl diphosphate + 7 Diphosphate (R09249, EC 2.5.1.91). Catalysed by decaprenyl-diphosphate synthase subunit 1: PDSS1 (128149474); decaprenyl-diphosphate synthase subunit 2: PDSS2 (128139258).
  trans,trans-Farnesyl diphosphate => S-Farnesyl protein. trans,trans-Farnesyl diphosphate + Protein-cysteine <=> S-Farnesyl protein + Diphosphate (R09844, EC 2.5.1.58). Catalysed by protein farnesyltransferase subunit beta: FNTB (128153136); protein farnesyltransferase/geranylgeranyltransferase type-1 subunit alpha: FNTA (128136393).
  S-Farnesyl protein => Protein C-terminal S-farnesyl-L-cysteine. S-Farnesyl protein + H2O <=> Protein C-terminal S-farnesyl-L-cysteine + Peptide (R09845, EC 3.4.24.84). Catalysed by STE24 endopeptidase: ZMPSTE24 (128152659).
  Protein C-terminal S-farnesyl-L-cysteine => Protein C-terminal S-farnesyl-L-cysteine methyl ester. S-Adenosyl-L-methionine + Protein C-terminal S-farnesyl-L-cysteine <=> S-Adenosyl-L-homocysteine + Protein C-terminal S-farnesyl-L-cysteine methyl ester (R04496, EC 2.1.1.100). Catalysed by protein-S-isoprenylcysteine O-methyltransferase: ICMT (128144380).
  Farnesylcysteine => 2-trans,6-trans-Farnesal. Farnesylcysteine + Oxygen + H2O <=> 2-trans,6-trans-Farnesal + L-Cysteine + Hydrogen peroxide (R09562, EC 1.8.3.5, 1.8.3.6). Catalysed by prenylcysteine oxidase / farnesylcysteine lyase: PCYOX1 (128150356).

[Modules complete in this genome]
  C10-C20 isoprenoid biosynthesis, non-plant eukaryotes (M00367)
  C5 isoprenoid biosynthesis, mevalonate pathway (M00095)
